Sulfur metabolism in Saccharothrix syringae NRRL B 16468
Subsystem of EMBL GEMs Saccharothrix syringae NRRL B 16468, a genome-scale metabolic model of Saccharothrix syringae NRRL B 16468. It holds 5 reactions and 3 genes.
The model file names no subsystems; reactions are grouped by the subsystem or pathway that their identifiers have in BiGG, VMH, KEGG or MetaCyc, so a group may be only a fragment of its pathway.

- Reduced FMN + O2 + Taurine → Aminoacetaldehyde + FMN + H+ + H2O + Sulfite in the cytosol. FMNH2 dependent monooxygenase, encoded by WP_033428334.1.
- Aminoacetaldehyde + H2O + NAD+ → Glycine + 2 H+ + NADH in the cytosol. Aminoacetaldehyde oxidation, no gene assigned.
- H2O + Bimane conjugated mycothiol (mtb) → 1D-myo-inositol 2-deoxy-D-glucopyranoside + Acetyl-cystine-bimane in the cytosol. MSHAMID, encoded by WP_033430487.1.
- Acetyl-CoA + Cys-1D-myo-inositol 2-deoxy-D-glucopyranoside → CoA + Mycothiol (reduced) in the cytosol. Mycothiol synthase, encoded by WP_084716029.1.
- 3 H2O + 3 NADP+ + Methanethiol ⇌ 4 H+ + Methanesulfonate + 3 NADPH in the cytosol. Metanesulfonate reductase  NADPH2 (EC 1.8.2.2), no gene assigned.

Genes: WP_033428334.1, WP_033430487.1, WP_084716029.1